Polyunsaturated fatty acid biosynthesis in Castor canadensis

Class: Lipid metabolism. Proteins placed by automatic annotation (unreviewed entries).

Member: very-long-chain 3-oxoacyl-CoA synthase (EC 2.3.1.199). Genes: Elovl2 (A0A8B7TRJ3), Elovl3 (A0A8C0WRW0)
  a very-long-chain acyl-CoA + malonyl-CoA + H(+) = a very-long-chain 3-oxoacyl-CoA + CO2 + CoA [RHEA:32727]
Member: acyl-CoA (8-3)-desaturase (EC 1.14.19.44). Genes: Fads1 (A0A8C0W397)
  (8Z,11Z,14Z,17Z)-eicosatetraenoyl-CoA + 2 Fe(II)-[cytochrome b5] + O2 + 2 H(+) = (5Z,8Z,11Z,14Z,17Z)-eicosapentaenoyl-CoA + 2 Fe(III)-[cytochrome b5] + 2 H2O [RHEA:46420]
  (8Z,11Z,14Z)-eicosatrienoyl-CoA + 2 Fe(II)-[cytochrome b5] + O2 + 2 H(+) = (5Z,8Z,11Z,14Z)-eicosatetraenoyl-CoA + 2 Fe(III)-[cytochrome b5] + 2 H2O [RHEA:46424]
  (11E)-octadecenoyl-CoA + 2 Fe(II)-[cytochrome b5] + O2 + 2 H(+) = (5Z,11E)-octadecadienoyl-CoA + 2 Fe(III)-[cytochrome b5] + 2 H2O [RHEA:46060]
Other members. Genes: Fads3 (A0A250Y1A3), Fads2 (A0A8B7VPM7), Elovl5 (A0AC58N8S0)
